MapMan bin: External stimuli response > toxic compounds > arsenic > arsenate reductase (HAC1)
Species: Arabidopsis thaliana
Database: MapMan bin assignment (MapMan store resource 532)
Identifier: 26.7.2.2
Parent bin: External stimuli response > toxic compounds > arsenic

Genes assigned to this bin (2):
- AT2G21045 (Rhodanese/Cell cycle control phosphatase superfamily protein)
- STR18 (sulfurtransferase 18)
